Isoleucine, leucine, valine biosynthesis in Salinicola tamaricis F01

Genome GCF_003006155.1 (Gammaproteobacteria); 9 of 11 orthologous groups present.

- IlvA, Threonine deaminase (COG1171; EC 4.3.1.19): CN538_RS02930 (WP_106418513.1, 328 aa), CN538_RS06835 (WP_207233737.1, 316 aa)
  L-threonine = 2-oxobutanoate + NH4(+)
- IlvB, Acetolactate synthase large subunit (COG0028; EC 2.2.1.6): CN538_RS02890 (WP_106418509.1, 569 aa), CN538_RS13250 (WP_106419734.1, 529 aa)
  2 pyruvate + H(+) = (2S)-2-acetolactate + CO2
- IlvH, Acetolactate synthase small subunit (COG0440; EC 2.2.1.6): CN538_RS05075 (WP_106418766.1, 163 aa)
  2 pyruvate + H(+) = (2S)-2-acetolactate + CO2
- IlvC, Ketol-acid reductoisomerase (COG0059; EC 1.1.1.86): CN538_RS05065 (WP_106420557.1, 338 aa)
  (1) (2R)-2,3-dihydroxy-3-methylbutanoate + NADP(+) = (2S)-2-acetolactate + NADPH + H(+). (2) (2R,3R)-2,3-dihydroxy-3-methylpentanoate + NADP(+) = (S)-2-ethyl-2-hydroxy-3-oxobutanoate + NADPH + H(+)
- IlvD, Dihydroxyacid dehydratase (COG0129; EC 4.2.1.9): CN538_RS00845 (WP_106418239.1, 599 aa), CN538_RS15830 (WP_106420061.1, 584 aa)
  (2R)-2,3-dihydroxy-3-methylbutanoate = 3-methyl-2-oxobutanoate + H2O
- LeuA, Isopropylmalate synthase (COG0119; EC 2.3.3.13): CN538_RS07380 (WP_106419017.1, 303 aa)
  3-methyl-2-oxobutanoate + acetyl-CoA + H2O = (2S)-2-isopropylmalate + CoA + H(+)
- IlvE, Branched-chain amino acid aminotransferase (COG0115; EC 2.6.1.42): CN538_RS10235 (WP_207233452.1, 302 aa), CN538_RS12890 (WP_242495086.1, 366 aa)
  L-leucine + 2-oxoglutarate = 4-methyl-2-oxopentanoate + L-glutamate
- AspB, Alanine aminotransferase (COG0436; EC 2.6.1.2): CN538_RS01460 (WP_106418322.1, 431 aa), CN538_RS05660 (WP_106418818.1, 389 aa), CN538_RS23980 (WP_207233602.1, 246 aa), CN538_RS23985 (WP_277985080.1, 157 aa)
  L-alanine + 2-oxoglutarate = pyruvate + L-glutamate
- TyrB, Aromatic amino acid transferase (COG1448; EC 2.6.1.57): CN538_RS15040 (WP_106419962.1, 396 aa)
  an aromatic L-alpha-amino acid + 2-oxoglutarate = an aromatic oxo-acid + L-glutamate
Not found in this genome: LeuC (COG0065), LeuD (COG0066)
